Threonine and Lysine Metabolism in Hathewaya proteolytica DSM 3090
Subsystem of EMBL GEMs Hathewaya proteolytica DSM 3090, a genome-scale metabolic model of Hathewaya proteolytica DSM 3090. It holds 11 reactions and 10 genes.
The model file names no subsystems; reactions are grouped by the subsystem or pathway that their identifiers have in BiGG, VMH, KEGG or MetaCyc, so a group may be only a fragment of its pathway.

reaction | equation | compartment | EC | gene rule | PMID
Aspartate-semialdehyde dehydrogenase | L-Aspartate 4-semialdehyde + NADP+ + Phosphate <-> 4-Phospho-L-aspartate + H+ + NADPH | cytosol | 1.2.1.11 | WP_072904021.1 | -
Aspartate kinase | L-Aspartate + ATP <-> 4-Phospho-L-aspartate + ADP | cytosol | 2.7.2.4 | WP_072901004.1 or WP_072904018.1 | -
L-allo-threonine dehydrogenase | L-Allo-threonine + NADP+ <-> L-2-Amino-3-oxobutanoate + H+ + NADPH | cytosol | 1.1.1.381 | - | -
Dihydrodipicolinate synthase | L-Aspartate 4-semialdehyde + Pyruvate -> 2,3-Dihydrodipicolinate + H+ + 2 H2O | cytosol | - | WP_072904020.1 | -
Dihydrodipicolinate reductase (NADPH) | 2,3-Dihydrodipicolinate + H+ + NADPH -> NADP+ + 2,3,4,5-Tetrahydrodipicolinate | cytosol | 1.3.1.26 | WP_072904019.1 | -
Tetrahydrodipicolinate succinylase | H2O + Succinyl-CoA + 2,3,4,5-Tetrahydrodipicolinate -> CoA + N-Succinyl-2-L-amino-6-oxoheptanedioate | cytosol | 2.3.1.117 | WP_072904054.1 | -
Succinyldiaminopimelate transaminase | 2-Oxoglutarate + N-Succinyl-LL-2,6-diaminoheptanedioate <-> L-Glutamate + N-Succinyl-2-L-amino-6-oxoheptanedioate | cytosol | 2.6.1.17 | - | -
Succinyl-diaminopimelate desuccinylase | H2O + N-Succinyl-LL-2,6-diaminoheptanedioate -> LL-2,6-Diaminoheptanedioate + Succinate | cytosol | 3.5.1.18 | WP_072904281.1 | -
Diaminopimelate epimerase | LL-2,6-Diaminoheptanedioate <-> Meso-2,6-Diaminoheptanedioate | cytosol | 5.1.1.7 | - | -
Diaminopimelate decarboxylase | Meso-2,6-Diaminoheptanedioate + H+ -> CO2 + L-Lysine | cytosol | 4.1.1.20 | WP_072904000.1 | -
Lysine decarboxylase | H+ + L-Lysine -> 1,5-Diaminopentane + CO2 | cytosol | 4.1.1.18 | WP_072904049.1 or WP_072904585.1 | -

Genes: WP_072904021.1, WP_072901004.1, WP_072904018.1, WP_072904000.1, WP_072904019.1, WP_072904020.1, WP_072904049.1, WP_072904585.1, WP_072904281.1, WP_072904054.1